A KEGG organism pathway
Organism: Rhipicephalus microplus (southern cattle tick) (Eukaryotes > Animals > other Arthropods > Chelicerates)
Projected from a reference pathway through KEGG orthologs, so not all of it need apply to this organism.

[Reactions]
* 3-Methyl-2-oxobutanoic acid => L-Valine. L-Valine + 2-Oxoglutarate <=> 3-Methyl-2-oxobutanoic acid + L-Glutamate (R01214, EC 2.6.1.42). Catalysed by branched-chain amino acid aminotransferase: Bcat (119170567).
* (S)-3-Methyl-2-oxopentanoic acid => L-Isoleucine. L-Isoleucine + 2-Oxoglutarate <=> (S)-3-Methyl-2-oxopentanoic acid + L-Glutamate (R02199, EC 2.6.1.42). Catalysed by branched-chain amino acid aminotransferase: Bcat.
* L-Threonine => 2-Oxobutanoate. L-Threonine <=> 2-Oxobutanoate + Ammonia (R00996, EC 4.3.1.19). Catalysed by L-serine/L-threonine ammonia-lyase: Srr (119173607).
* L-Leucine <=> 4-Methyl-2-oxopentanoate. L-Leucine + 2-Oxoglutarate <=> 4-Methyl-2-oxopentanoate + L-Glutamate (R01090, EC 2.6.1.42). Catalysed by branched-chain amino acid aminotransferase: Bcat.

Name of this pathway: Valine, leucine and isoleucine biosynthesis - Rhipicephalus microplus (southern cattle tick)
KEGG pathway rmp00290
Class: Metabolism > Amino acid metabolism
